A KEGG organism pathway
Organism: Streptococcus ilei I-P16 (Prokaryotes > Bacteria > Bacilli > Streptococcus)
The steps and any description are KEGG's general ones. This genome's genes are matched to them by orthology.

Reaction sequence 1 (genes listed for only part of it):
Step 1: L-Aspartate => 4-Phospho-L-aspartate. ATP + L-Aspartate <=> ADP + 4-Phospho-L-aspartate (R00480, EC 2.7.2.4). Catalysed by aspartate kinase: N597_01265.
Step 2: 4-Phospho-L-aspartate => L-Aspartate 4-semialdehyde. L-Aspartate 4-semialdehyde + Orthophosphate + NADP+ <=> 4-Phospho-L-aspartate + NADPH + H+ (R02291, EC 1.2.1.11). Catalysed by aspartate-semialdehyde dehydrogenase: N597_04060.
Step 3: L-Aspartate 4-semialdehyde <=> L-Homoserine. L-Homoserine + NAD+ <=> L-Aspartate 4-semialdehyde + NADH + H+ (R01773, EC 1.1.1.3). Catalysed by homoserine dehydrogenase: N597_05690. Alternatively: L-Homoserine + NADP+ <=> L-Aspartate 4-semialdehyde + NADPH + H+ (R01775, EC 1.1.1.3). Catalysed by homoserine dehydrogenase: N597_05690.
Step 4: L-Homoserine <=> O-Succinyl-L-homoserine. Succinyl-CoA + L-Homoserine <=> CoA + O-Succinyl-L-homoserine (R01777, EC 2.3.1.46). Catalysed by homoserine O-succinyltransferase/O-acetyltransferase: N597_03405.
Step 5: O-Succinyl-L-homoserine => L-Cystathionine. O-Succinyl-L-homoserine + L-Cysteine <=> L-Cystathionine + Succinate (R03260, EC 2.5.1.48). Catalysed by cystathionine gamma-synthase: N597_06670.
Step 6: From the product of step 3: L-Homoserine => O-Phospho-L-homoserine. ATP + L-Homoserine <=> ADP + O-Phospho-L-homoserine (R01771, EC 2.7.1.39). Catalysed by homoserine kinase: N597_05685.
Step 7: O-Phospho-L-homoserine => L-Cystathionine. Reaction R13363. No gene is listed for this step.
Step 8: L-Cystathionine => L-Homocysteine. L-Cystathionine + H2O <=> L-Homocysteine + Ammonia + Pyruvate (R01286, EC 4.4.1.13). Catalysed by cysteine-S-conjugate beta-lyase: N597_06665.
Step 9: L-Homocysteine => L-Methionine. 5-Methyltetrahydropteroyltri-L-glutamate + L-Homocysteine <=> Tetrahydropteroyltri-L-glutamate + L-Methionine (R04405, EC 2.1.1.14). Catalysed by 5-methyltetrahydropteroyltriglutamate--homocysteine methyltransferase: N597_07430.

Reaction sequence 2:
Step 1: L-Serine <=> O-Acetyl-L-serine. L-Serine + Acetyl-CoA <=> O-Acetyl-L-serine + CoA (R00586, EC 2.3.1.30). Catalysed by serine O-acetyltransferase: N597_07750.
Step 2: O-Acetyl-L-serine + Hydrogen sulfide => L-Cysteine. O-Acetyl-L-serine + Hydrogen sulfide <=> L-Cysteine + Acetate (R00897, EC 2.5.1.47). Catalysed by cysteine synthase: N597_01660.

Reaction sequence 3 (genes listed for only part of it):
Step 1: L-Methionine => S-Adenosyl-L-methionine. Orthophosphate + Diphosphate + S-Adenosyl-L-methionine <=> ATP + L-Methionine + H2O (R00177, EC 2.5.1.6). Catalysed by S-adenosylmethionine synthetase: N597_05450.
Step 2: S-Adenosyl-L-methionine => S-Adenosyl-L-homocysteine. Reaction R10404. No gene is listed for this step.
Step 3: S-Adenosyl-L-homocysteine => S-Ribosyl-L-homocysteine. S-Adenosyl-L-homocysteine + H2O <=> S-Ribosyl-L-homocysteine + Adenine (R00194, EC 3.2.2.9). Catalysed by adenosylhomocysteine nucleosidase: N597_02390.
Step 4: S-Ribosyl-L-homocysteine => L-Homocysteine. S-Ribosyl-L-homocysteine <=> (S)-4,5-Dihydroxypentane-2,3-dione + L-Homocysteine (R01291, EC 4.4.1.21). Catalysed by S-ribosylhomocysteine lyase: N597_01590.
Step 5: L-Homocysteine => L-Cystathionine. Reaction R10305. No gene is listed for this step.
Step 6: L-Cystathionine <=> L-Cysteine. Reaction R01001. No gene is listed for this step.

Further reactions:
* 5'-Methylthioadenosine => 5-Methylthio-D-ribose. 5'-Methylthioadenosine + H2O <=> Adenine + 5-Methylthio-D-ribose (R01401, EC 3.2.2.9). Catalysed by adenosylhomocysteine nucleosidase: N597_02390.
* S-Adenosyl-L-methionine => S-Adenosyl-L-homocysteine. S-Adenosyl-L-methionine + DNA cytosine <=> S-Adenosyl-L-homocysteine + 5-Methylcytosine in DNA (R04858, EC 2.1.1.37). Catalysed by DNA (cytosine-5)-methyltransferase 1: N597_01830.
* L-Homoserine => O-Acetyl-L-homoserine. Acetyl-CoA + L-Homoserine <=> CoA + O-Acetyl-L-homoserine (R01776, EC 2.3.1.31). Catalysed by homoserine O-succinyltransferase/O-acetyltransferase: N597_03405.
* O-Acetyl-L-homoserine => L-Homocysteine. O-Acetyl-L-homoserine + Thiosulfate + Thioredoxin + H+ <=> L-Homocysteine + Sulfite + Thioredoxin disulfide + Acetate (R02026). Catalysed by cystathionine gamma-synthase: N597_06670.
* O-Acetyl-L-homoserine => L-Cystathionine. O-Acetyl-L-homoserine + L-Cysteine <=> L-Cystathionine + Acetate (R03217, EC 2.5.1.48). Catalysed by cystathionine gamma-synthase: N597_06670.
* O-Succinyl-L-homoserine => 2-Oxobutanoate. O-Succinyl-L-homoserine + H2O <=> 2-Oxobutanoate + Succinate + Ammonia (R00999, EC 2.5.1.48). Catalysed by cystathionine gamma-synthase: N597_06670.
* 2-Oxobutanoate <=> (S)-2-Aminobutanoate. (S)-2-Aminobutanoate + 2-Oxoglutarate <=> 2-Oxobutanoate + L-Glutamate (R10991, EC 2.6.1.42). Catalysed by branched-chain amino acid aminotransferase: N597_03900.
* (S)-2-Aminobutanoate => gamma-L-Glutamyl-L-2-aminobutyrate. ATP + L-Glutamate + (S)-2-Aminobutanoate <=> ADP + Orthophosphate + gamma-L-Glutamyl-L-2-aminobutyrate (R10993, EC 6.3.2.2). Catalysed by glutamate---cysteine ligase: N597_00935, N597_08495.
* O-Succinyl-L-homoserine => L-Homocysteine. O-Succinyl-L-homoserine + Hydrogen sulfide <=> L-Homocysteine + Succinate (R01288, EC 2.5.1.48). Catalysed by cystathionine gamma-synthase: N597_06670.
* L-Cysteine <=> Pyruvate. L-Cysteine + H2O <=> Hydrogen sulfide + Pyruvate + Ammonia (R00782, EC 4.4.1.13). Catalysed by cysteine-S-conjugate beta-lyase: N597_06665.
* Mercaptopyruvate => 3-Mercaptolactate. 3-Mercaptolactate + NAD+ <=> Mercaptopyruvate + NADH + H+ (R03104, EC 1.1.1.27). Catalysed by L-lactate dehydrogenase: N597_03930.
* L-Cystine => Thiocysteine. L-Cystine + H2O <=> Pyruvate + Ammonia + Thiocysteine (R02408, EC 4.4.1.13). Catalysed by cysteine-S-conjugate beta-lyase: N597_06665.
* L-Serine => Dehydroalanine. L-Serine <=> Dehydroalanine + H2O (R00590, EC 4.3.1.17). Catalysed by L-serine dehydratase: N597_09020, N597_09015.
* O-Phospho-L-serine => L-Cysteine. O-Phospho-L-serine + Hydrogen sulfide <=> L-Cysteine + Orthophosphate (R07274, EC 2.5.1.47). Catalysed by cysteine synthase: N597_01660.
* L-Methionine S-oxide => L-Methionine. L-Methionine + Thioredoxin disulfide + H2O <=> L-Methionine S-oxide + Thioredoxin (R02025, EC 1.8.4.14). Catalysed by L-methionine (R)-S-oxide reductase: N597_03160.

Compounds on the reference map, across all species:
S-Adenosyl-L-methionine; S-Adenosyl-L-homocysteine; Pyruvate; L-Alanine; L-Aspartate; Glutathione; Sulfate; L-Serine; L-Methionine; Sulfite; L-Cysteine; 2-Oxobutanoate; L-Homocysteine; 5'-Methylthioadenosine; 3-Phospho-D-glycerate; L-Homoserine; Hydrogen sulfide; Methanethiol; L-Aspartate 4-semialdehyde; L-Cystine; L-Cysteate; 3-Sulfino-L-alanine; D-Cysteine; Mercaptopyruvate; O-Acetyl-L-serine; O-Phospho-L-serine; O-Acetyl-L-homoserine; O-Succinyl-L-homoserine; S-Adenosylmethioninamine; 4-Methylthio-2-oxobutanoic acid; 1-Aminocyclopropane-1-carboxylate; L-Homocystine; Thiocysteine; Dehydroalanine; L-Cystathionine; (S)-2-Aminobutanoate; L-Methionine S-oxide; 4-Phospho-L-aspartate; 5-Methylthio-D-ribose; N-Formylmethionine; 3-Phosphonooxypyruvate; S-Inosyl-L-homocysteine; S-Ribosyl-L-homocysteine; S-Methyl-5-thio-D-ribose 1-phosphate; S-Methyl-5-thio-D-ribulose 1-phosphate; Nicotianamine; Aminoacyl-L-methionine; S-Glutathionyl-L-cysteine; 3-Sulfinylpyruvate; 3-Sulfopyruvate; 3-Mercaptolactate; S-Sulfo-L-cysteine; Ethylene; 3-(Methylthio)propanoate; Sulfur dioxide; 1-Deoxy-D-xylulose 5-phosphate; HSO3-; (S)-3-Sulfolactate; (2R)-3-Sulfolactate; 1,2-Dihydroxy-5-(methylthio)pent-1-en-3-one; 2,3-Diketo-5-methylthiopentyl-1-phosphate; 2-Hydroxy-3-keto-5-methylthiopentenyl-1-phosphate; N-Acyl-L-homoserine lactone; 5'-S-Methyl-5'-thioinosine; gamma-L-Glutamyl-L-2-aminobutyrate; Ophthalmate; S-Methyl-1-thio-D-xylulose 5-phosphate

The pathway described above: Cysteine and methionine metabolism - Streptococcus ilei I-P16
KEGG pathway sip00270
Class: Metabolism > Amino acid metabolism

Cysteine and methionine are sulfur-containing amino acids. Cysteine is synthesized from serine through different pathways in different organism groups. In bacteria and plants, cysteine is converted from serine (via acetylserine) by transfer of hydrogen sulfide. In animals, methionine-derived homocysteine is used as sulfur source and its condensation product with serine (cystathionine) is converted to cysteine. Cysteine is metabolized to pyruvate in multiple routes. Methionine is an essential amino acid, which animals cannot synthesize. In bacteria and plants, methionine is synthesized from aspartate. S-Adenosylmethionine (SAM), synthesized from methionine and ATP, is a methyl group donor in many important transfer reactions including DNA methylation for regulation of gene expression. SAM may also be used to regenerate methionine in the methionine salvage pathway.

Modules complete in this genome:
* Cysteine biosynthesis, serine => cysteine (M00021)
* Methionine biosynthesis, aspartate => homoserine => methionine (M00017)

Related pathways:
* Glycolysis / Gluconeogenesis; Alanine, aspartate and glutamate metabolism; Glycine, serine and threonine metabolism; Valine, leucine and isoleucine biosynthesis; Taurine and hypotaurine metabolism; Glutathione metabolism; Pyruvate metabolism; Propanoate metabolism; Pantothenate and CoA biosynthesis; Terpenoid backbone biosynthesis; Sulfur metabolism
